A KEGG organism pathway
Organism: Thermoleptolyngbya sichuanensis (Prokaryotes > Bacteria > Cyanobacteriota > Thermoleptolyngbya)
The steps and any description are KEGG's general ones. This genome's genes are matched to them by orthology.

[Interactions and regulation (reference wiring, genes placed by orthology)]
  Sulfate/Thiosulfate is linked to the complex of cysA + cysW + cysT (relation type not given).
  Orthophosphate is linked to the complex of pstB + pstA + pstC + HPC62_08015 [pstS] group (HPC62_08015 [pstS], HPC62_11060 [pstS], HPC62_15795 [pstS], HPC62_17505 [pstS]) (relation type not given).
  Nitrate/Nitrite/Cyanate is linked to the complex of HPC62_18895 [nrtD] + HPC62_18890 [nrtC] + ntrB + HPC62_18880 [nrtA] (relation type not given).
  Orthophosphoric monoester is linked to the complex of HPC62_14760 [phnC] + HPC62_14765 [phnE] + HPC62_14755 [phnD] (relation type not given).
  Lipopolysaccharide is linked to the complex of HPC62_06790 [wzt] + HPC62_07930 [wzm] (relation type not given).
  Spermidine/Putrescine is linked to the complex of HPC62_05780 [potA]/HPC62_22645 [potA] + HPC62_05790 [potB]/HPC62_19470 [potB] + HPC62_05795 [potC]/HPC62_22640 [potC] + HPC62_01875 [potD]/HPC62_05785 [potD]/HPC62_07225 [potD] (relation type not given).
  Fe3+ is linked to the complex of HPC62_05035 [afuC]/HPC62_18060 [afuC] + HPC62_05040 [afuB]/HPC62_18055 [afuB] + HPC62_05030 [afuA]/HPC62_17430 [afuA] (relation type not given).
  Molybdate is linked to the complex of HPC62_10545 [modC] + modB + modA (relation type not given).
  L-Amino acid is linked to the complex of HPC62_16240 [aapP] + HPC62_03500 [aapM] + HPC62_03505 [aapQ] + HPC62_03510 [aapJ] (relation type not given).
  L-Arginine/L-Lysine/L-Histidine is linked to the complex of HPC62_09570 [bgtA] + HPC62_09575 [bgtB]/HPC62_09580 [bgtB] (relation type not given).
  L-Arginine/L-Lysine/L-Histidine is linked to the complex of HPC62_05855 [artP] + HPC62_05600 [artQ] + HPC62_05595 [artR] (relation type not given).
  Lipopolysaccharide is linked to the complex of lptB + HPC62_08915 [lptG] (relation type not given).
  Maltose/Maltodextrin is linked to HPC62_07610 [msmX]/HPC62_12745 [msmX]/HPC62_16400 [msmX] (relation type not given).
  Betaine/Choline/L-Proline is linked to the complex of HPC62_06720 [opuA] + HPC62_00100 [opuBD]/HPC62_07870 [opuBD] + HPC62_06725 [opuC] (relation type not given).
  Galactose oligosaccharide/Cyclomaltodextrin/Maltodextrin is linked to HPC62_07610 [msmX]/HPC62_12745 [msmX]/HPC62_16400 [msmX] (relation type not given).
  Melibiose/Raffinose/Isomaltotriose is linked to HPC62_07610 [msmX]/HPC62_12745 [msmX]/HPC62_16400 [msmX] (relation type not given).
  Mannitol/D-Sorbitol is linked to HPC62_07610 [msmX]/HPC62_12745 [msmX]/HPC62_16400 [msmX] (relation type not given).
  Glycine/L-Alanine/L-Glutamine is linked to the complex of HPC62_21825 [natE] + HPC62_10710 [natA] + HPC62_04465 [natD] + HPC62_10705 [natC] + HPC62_14220 [natB] (relation type not given).
  Urea is linked to the complex of urtE + urtD + urtC + urtB + urtA (relation type not given).
  Sucrose/Maltose/alpha,alpha-Trehalose is linked to HPC62_07610 [msmX]/HPC62_12745 [msmX]/HPC62_16400 [msmX] (relation type not given).
  alpha,alpha-Trehalose/Maltose is linked to the complex of HPC62_16395 [thuG] + HPC62_16390 [thuF] + HPC62_16385 [thuE] (relation type not given).
  Cellobiose is linked to HPC62_07610 [msmX]/HPC62_12745 [msmX]/HPC62_16400 [msmX] (relation type not given).
  Chitobiose is linked to the complex of HPC62_17150 [chiG] + HPC62_06550 [chiF] + HPC62_09715 [chiE] (relation type not given).
  alpha-1,5-L-Arabinobiose/alpha-1,5-L-Arabinotriose/alpha-1,5-L-Arabinotetraose is linked to HPC62_07610 [msmX]/HPC62_12745 [msmX]/HPC62_16400 [msmX] (relation type not given).
  Chitobiose is linked to HPC62_07610 [msmX]/HPC62_12745 [msmX]/HPC62_16400 [msmX] (relation type not given).
  Phospholipid is linked to the complex of HPC62_20205 [mlaF] + HPC62_05250 [mlaE] + HPC62_15180 [mlaD] (relation type not given).
  D-Glucose/D-Mannose is linked to HPC62_07610 [msmX]/HPC62_12745 [msmX]/HPC62_16400 [msmX] (relation type not given).
  Adenosine/Inosine/Uridine is linked to the complex of HPC62_09165 [bmpA] + HPC62_09175 [nupC] + HPC62_09185 [nupA] + HPC62_09170 [nupB] (relation type not given).
  Zinc cation is linked to the complex of HPC62_05100 [znuC] + HPC62_05105 [znuB] + HPC62_14020 [znuA] (relation type not given).
  Cobalt ion is linked to the complex of cbiQ + cbiM + HPC62_15125 [cbiO] (relation type not given).
  Nickel is linked to the complex of cbiQ + cbiM + HPC62_15125 [cbiO] (relation type not given).
  Biotin is linked to HPC62_14170 [bioY] (relation type not given).
  Biotin is linked to the complex of HPC62_22515 [ecfT] + HPC62_22470 [ecfA1] + HPC62_14170 [bioY] + HPC62_12730 [ecfA2] (relation type not given).

[Genes]
  HPC62_05675: sulfate ABC transporter substrate-binding protein [K23163]
  cysT (HPC62_05670): sulfate ABC transporter permease subunit CysT [K02046]
  cysW (HPC62_05665): sulfate ABC transporter permease subunit CysW [K02047]
  cysA (HPC62_22160): sulfate ABC transporter ATP-binding protein [K02045; EC 7.3.2.3]
  HPC62_18880: ABC transporter substrate-binding protein [K15576]
  ntrB (HPC62_18885): nitrate ABC transporter permease [K15577]
  HPC62_18890: ABC transporter substrate-binding protein [K15578; EC 7.3.2.4]
  HPC62_18895: ATP-binding cassette domain-containing protein [K15579]
  modA (HPC62_10535): molybdate ABC transporter substrate-binding protein [K02020]
  modA (HPC62_10550): molybdate ABC transporter substrate-binding protein [K02020]
  modB (HPC62_10540): molybdate ABC transporter permease subunit [K02018]
  HPC62_10545: sulfate/molybdate ABC transporter ATP-binding protein [K02017; EC 7.3.2.5]
  HPC62_05030: putative 2-aminoethylphosphonate ABC transporter substrate-binding protein [K02012]
  HPC62_17430: Fe(3+) ABC transporter substrate-binding protein [K02012]
  HPC62_05040: putative 2-aminoethylphosphonate ABC transporter permease subunit [K02011]
  HPC62_18055: iron ABC transporter permease [K02011]
  HPC62_05035: putative 2-aminoethylphosphonate ABC transporter ATP-binding protein [K02010; EC 7.2.2.7]
  HPC62_18060: ABC transporter ATP-binding protein [K02010; EC 7.2.2.7]
  HPC62_01875: spermidine/putrescine ABC transporter substrate-binding protein [K11069]
  HPC62_05785: spermidine/putrescine ABC transporter substrate-binding protein [K11069]
  HPC62_07225: spermidine/putrescine ABC transporter substrate-binding protein [K11069]
  HPC62_05795: ABC transporter permease [K11070]
  HPC62_22640: ABC transporter permease [K11070]
  HPC62_05790: ABC transporter permease [K11071]
  HPC62_19470: ABC transporter permease [K11071]
  HPC62_05780: ABC transporter ATP-binding protein [K11072; EC 7.6.2.11]
  HPC62_22645: ABC transporter ATP-binding protein [K11072; EC 7.6.2.11]
  HPC62_06725: quaternary ammonium transporter [K05845]
  HPC62_00100: ABC transporter permease [K05846]
  HPC62_07870: ABC transporter permease [K05846]
  HPC62_06720: ABC transporter ATP-binding protein [K05847; EC 7.6.2.9]
  HPC62_07610: ABC transporter ATP-binding protein [K10112; EC 7.5.2.-]
  HPC62_12745: ABC transporter ATP-binding protein [K10112; EC 7.5.2.-]
  HPC62_16400: ABC transporter ATP-binding protein [K10112; EC 7.5.2.-]
  HPC62_16385: ABC transporter substrate-binding protein [K10236]
  HPC62_16390: sugar ABC transporter permease [K10237]
  HPC62_16395: carbohydrate ABC transporter permease [K10238]
  HPC62_09715: sugar ABC transporter substrate-binding protein [K17244]
  HPC62_06550: sugar ABC transporter permease [K17245]
  HPC62_17150: carbohydrate ABC transporter permease [K17246]
  HPC62_15180: MCE family protein [K02067]
  HPC62_05250: MlaE family lipid ABC transporter permease subunit [K02066]
  HPC62_20205: ABC transporter ATP-binding protein [K02065]
  HPC62_09165: BMP family ABC transporter substrate-binding protein [K07335]
  HPC62_09170: ABC transporter permease [K23535]
  HPC62_09175: ABC transporter permease [K23536]
  HPC62_09185: ABC transporter ATP-binding protein [K23537]
  HPC62_08015: PstS family phosphate ABC transporter substrate-binding protein [K02040]
  HPC62_11060: PstS family phosphate ABC transporter substrate-binding protein [K02040]
  HPC62_15795: PstS family phosphate ABC transporter substrate-binding protein [K02040]
  HPC62_17505: phosphate ABC transporter substrate-binding protein [K02040]
  pstC (HPC62_15800): phosphate ABC transporter permease subunit PstC [K02037]
  pstA (HPC62_15805): phosphate ABC transporter permease PstA [K02038]
  pstB (HPC62_15810): phosphate ABC transporter ATP-binding protein [K02036; EC 7.3.2.1]
  HPC62_14755: putative selenate ABC transporter substrate-binding protein [K02044]
  HPC62_14765: ABC transporter permease subunit [K02042]
  HPC62_14760: ATP-binding cassette domain-containing protein [K02041; EC 7.3.2.2]
  HPC62_03510: amino acid ABC transporter substrate-binding protein [K09969]
  HPC62_03505: ABC transporter permease subunit [K09970]
  HPC62_03500: amino acid ABC transporter permease [K09971]
  HPC62_16240: amino acid ABC transporter ATP-binding protein [K09972; EC 7.4.2.1]
  HPC62_09575: basic amino acid ABC transporter substrate-binding protein [K17062]
  HPC62_09580: amino acid ABC transporter permease [K17062]
  HPC62_09570: amino acid ABC transporter ATP-binding protein [K17063; EC 7.4.2.1]
  HPC62_05855: transporter substrate-binding domain-containing protein [K23059]
  HPC62_05600: amino acid ABC transporter permease [K17077]
  HPC62_05595: amino acid ABC transporter ATP-binding protein [K23060; EC 7.4.2.1]
  HPC62_14220: ABC transporter substrate-binding protein [K11954]
  HPC62_10705: branched-chain amino acid ABC transporter permease [K11955]
  HPC62_04465: branched-chain amino acid ABC transporter permease [K11956]
  HPC62_10710: ABC transporter ATP-binding protein [K11957]
  HPC62_21825: ABC transporter ATP-binding protein [K11958]
  urtA (HPC62_22040): urea ABC transporter substrate-binding protein [K11959]
  urtB (HPC62_22035): urea ABC transporter permease subunit UrtB [K11960]
  urtC (HPC62_22030): urea ABC transporter permease subunit UrtC [K11961]
  urtD (HPC62_22025): urea ABC transporter ATP-binding protein UrtD [K11962]
  urtE (HPC62_22020): urea ABC transporter ATP-binding subunit UrtE [K11963]
  HPC62_14020: zinc ABC transporter solute-binding protein [K09815]
  HPC62_05105: metal ABC transporter permease [K09816]
  HPC62_05100: metal ABC transporter ATP-binding protein [K09817; EC 7.2.2.20]
  cbiM (HPC62_15115): cobalt transporter CbiM [K02007]
  cbiQ (HPC62_15120): cobalt ECF transporter T component CbiQ [K02008]
  HPC62_15125: ABC transporter ATP-binding protein [K02006]
  HPC62_15110: carboxypeptidase regulatory-like domain-containing protein [K16915]
  HPC62_14170: biotin transporter BioY [K03523]
  HPC62_22515: energy-coupling factor transporter transmembrane protein EcfT [K16785]
  HPC62_22470: energy-coupling factor ABC transporter ATP-binding protein [K16786; EC 7.-.-.-]
  HPC62_12730: ABC transporter ATP-binding protein [K16787; EC 7.-.-.-]
  HPC62_07930: ABC transporter permease [K09690]
  HPC62_06790: ABC transporter ATP-binding protein [K09691; EC 7.5.2.14]
  HPC62_08915: YjgP/YjgQ family permease [K11720]
  lptB (HPC62_08920): LPS export ABC transporter ATP-binding protein [K06861; EC 7.5.2.5]
  HPC62_09260: ABC transporter permease [K09811]
  ftsE (HPC62_02325): cell division ATP-binding protein FtsE [K09812]
  HPC62_13075: ABC transporter ATP-binding protein [K11085; EC 7.5.2.6]
  HPC62_17830: ABC transporter ATP-binding protein/permease [K11085; EC 7.5.2.6]
  HPC62_08505: ABC transporter ATP-binding protein [K18889]
  HPC62_01755: ABC transporter ATP-binding protein [K18890]
  HPC62_00165: peptidase domain-containing ABC transporter [K11004]
  HPC62_13185: ABC transporter ATP-binding protein [K18887]
  HPC62_20405: ABC transporter ATP-binding protein [K18888]
  HPC62_06415: ABC transporter ATP-binding protein/permease [K02471]

This pathway is ABC transporters - Thermoleptolyngbya sichuanensis.
KEGG pathway theu02010
Class: Environmental Information Processing > Membrane transport
